Pyridoxine 5'-phosphate biosynthesis in Thermobifida cellulosilytica TB100

Class: Cofactor biosynthesis. Proteins placed by automatic annotation (unreviewed entries).

Sub-pathway: pyridoxine 5'-phosphate from D-erythrose 4-phosphate
Step 3 of 5: phosphoserine transaminase (EC 2.6.1.52). Genes: serC (AC529_02130, A0A147KLR5)
  4-(phosphooxy)-L-threonine + 2-oxoglutarate = (R)-3-hydroxy-2-oxo-4-phosphooxybutanoate + L-glutamate [RHEA:16573]
  O-phospho-L-serine + 2-oxoglutarate = 3-phosphooxypyruvate + L-glutamate [RHEA:14329]
